Toluene degradation in Klebsiella quasipneumoniae
Subsystem of 1463165.411 (emmamglass/ProbioticsAndWomensHealth), a genome-scale metabolic model of Klebsiella quasipneumoniae. It holds 10 reactions and 7 genes.
The model file names no subsystems; reactions are grouped by the subsystem or pathway that their identifiers have in BiGG, VMH, KEGG or MetaCyc, so a group may be only a fragment of its pathway.
The model names genes by KEGG entries, such as kqu:AVR78_18400. These are probably homologs, not this organism's own genes.

reaction | equation | compartment | EC | gene rule | PMID
4-Methylcatechol:oxygen 1,2-oxidoreductase(decyclizing) | O2 + 4-Methylcatechol → 3-Methyl-cis,cis-muconate + 2 H+ | cytosol | 1.13.11.1 | kqu:AVR78_18400 | -
muconate cycloisomerase | H+ + 3-Methyl-cis,cis-muconate ⇌ 3-Methylmuconolactone | cytosol | 5.5.1.1 | kqu:AVR78_18410 | -
Dienelactone Hydrolase | 2-Chloro-5-methyl-cis-dienelactone + H2O ⇌ 2-Chloro-5-methylmaleylacetate + H+ | cytosol | 3.1.1.45 | kqu:AVR78_00970 or kqu:AVR78_05485 or lgl:AO203_08880 | -
Dienelactone Hydrolase | 3-Chloro-2-methylmaleylacetate + H+ → 3-Chloro-2-methyldienelactone + H2O | cytosol | 3.1.1.45 | kqu:AVR78_00970 or kqu:AVR78_05485 or lgl:AO203_08880 | -
4-Methylmuconolactone lyase (decyclizing) | 4-Methylmuconolactone → H+ + 3-Methyl-cis,cis-muconate | cytosol | 5.5.1.1, 5.5.1.7 | kqu:AVR78_18410 | -
Toluene,NADPH:oxogen oxidoreductase (2-hydroxylating) | Toluol + NADPH + O2 + H+ → o-Cresol + H2O + NADP | cytosol | 1.14.13.7 | abk:LX00_05865 | -
o-Cresol,NADPH:oxogen oxidoreductase (2-hydroxylating) | NADPH + O2 + H+ + o-Cresol → H2O + NADP + 3-Methylcatechol | cytosol | 1.14.13.7 | abk:LX00_05865 | -
Benzaldehyde:NAD+ oxidoreductase | Benzaldehyde + H2O + NAD ⇌ NADH + 2 H+ + Benzoate | cytosol | 1.2.1.28, 1.2.1.29 | ebu:CUC76_01525 | -
3-hydroxybenzaldehyde:NAD+ oxidoreductase | 3-Hydroxybenzaldehyde + H2O + NAD ⇌ 3-Hydroxybenzoate + NADH + 2 H+ | cytosol | 1.2.1.28, 1.2.1.64 | ebu:CUC76_01525 | -
4-hydroxybenzaldehyde:NAD+ oxidoreductase | p-Hydroxybenzaldehyde + H2O + NAD ⇌ NADH + 2 H+ + 4-Hydroxybenzoate | cytosol | 1.2.1.28, 1.2.1.64 | ebu:CUC76_01525 | -

Genes: kqu:AVR78_18400, kqu:AVR78_00970, kqu:AVR78_05485, lgl:AO203_08880, kqu:AVR78_18410, abk:LX00_05865, ebu:CUC76_01525